MapMan bin: Lipid metabolism > fatty acid biosynthesis > plastidial fatty acid synthase (ptFAS) system > elongation of exogenous fatty acid chains
Species: Elaeis guineensis
Database: MapMan bin assignment (PLAZA 5.0)
Identifier: 5.1.4.6
Parent bin: Lipid metabolism > fatty acid biosynthesis > plastidial fatty acid synthase (ptFAS) system
Child terms with annotated genes: Lipid metabolism > fatty acid biosynthesis > plastidial fatty acid synthase (ptFAS) system > elongation of exogenous fatty acid chains > medium-chain acyl-ACP synthetase (1)

Lipid metabolism > fatty acid biosynthesis > plastidial fatty acid synthase (ptFAS) system > elongation of exogenous fatty acid chains > medium-chain acyl-ACP synthetase (1):
- p5.00_sc00228_p0014
